Pathway: ABC transporters - Paraburkholderia tropica
KEGG pathway ptro02010
Organism: Paraburkholderia tropica (Prokaryotes > Bacteria > Betaproteobacteria > Paraburkholderia)
Derived from the reference map by orthology, which does not show that the pathway is active here.
Only part of this genome's gene assignments is listed here.
Class: Environmental Information Processing > Membrane transport

[Interactions and regulation (reference wiring, genes placed by orthology)]
* Sulfate/Thiosulfate is linked to the complex of G5S35_08005 [cysA] + cysW + cysT + G5S35_28265 [cysP] (relation type not given).
* Orthophosphate is linked to the complex of pstB + pstA + pstC + pstS (relation type not given).
* L-Lysine/L-Arginine/L-Ornithine is linked to G5S35_03735 [hisP]/G5S35_09035 [hisP] (relation type not given).
* Orthophosphoric monoester is linked to the complex of phnC + phnE + phnD (relation type not given).
* L-Histidine is linked to G5S35_03735 [hisP]/G5S35_09035 [hisP] (relation type not given).
* Taurine is linked to the complex of G5S35_01010 [tauB] + G5S35_01015 [tauC]/G5S35_28420 [tauC] + tauA (relation type not given).
* Alkanesulfonate is linked to the complex of G5S35_08405 [ssuB] group (G5S35_08405 [ssuB], G5S35_24995 [ssuB], G5S35_25145 [ssuB], G5S35_27235 [ssuB], G5S35_28010 [ssuB], G5S35_34425 [ssuB]) + ssuC group (ssuC, G5S35_24990 [ssuC], G5S35_25140 [ssuC], G5S35_27240 [ssuC], G5S35_28015 [ssuC], G5S35_34420 [ssuC]) + G5S35_15125 [ssuA] group (G5S35_15125 [ssuA], G5S35_16245 [ssuA], G5S35_25000 [ssuA], G5S35_25135 [ssuA], G5S35_27185 [ssuA], G5S35_27230 [ssuA], G5S35_27245 [ssuA], G5S35_28005 [ssuA], G5S35_31485 [ssuA], G5S35_33325 [ssuA], G5S35_33425 [ssuA], G5S35_34415 [ssuA], G5S35_35395 [ssuA]) (relation type not given).
* L-Glutamate/L-Aspartate is linked to the complex of G5S35_01975 [gltL] + G5S35_01965 [gltJ] + gltK + G5S35_01960 [gltI] (relation type not given).
* Lipo-oligosaccharide is linked to nodI (relation type not given).
* Lipoprotein is linked to lolD (relation type not given).
* Putrescine is linked to potA (relation type not given).
* 2-Aminoethylphosphonate is linked to the complex of phnV + phnT + phnS + G5S35_19130 [phnU] (relation type not given).
* L-Arginine/L-Ornithine is linked to G5S35_29625 [aotP] (relation type not given).
* Lipopolysaccharide is linked to the complex of lptB + lptG + lptF (relation type not given).
* Maltose/Maltodextrin is linked to ugpC/G5S35_07080 [msmX] (relation type not given).
* Betaine/Choline/L-Proline is linked to choW (relation type not given).
* Betaine/Choline/L-Proline is linked to G5S35_35205 [opuBD] (relation type not given).
* Galactose oligosaccharide/Cyclomaltodextrin/Maltodextrin is linked to ugpC/G5S35_07080 [msmX] (relation type not given).
* L-Valine/L-Leucine/L-Isoleucine is linked to the complex of G5S35_32750 [livF] + G5S35_02040 [livK] group (G5S35_02040 [livK], G5S35_03365 [livK], G5S35_09105 [livK], G5S35_14485 [livK], G5S35_27705 [livK]) (relation type not given).
* Melibiose/Raffinose/Isomaltotriose is linked to the complex of G5S35_07080 [msmX] + G5S35_36005 [msmG] (relation type not given).
* Mannitol/D-Sorbitol is linked to ugpC/G5S35_07080 [msmX] (relation type not given).
* D-Methionine is linked to G5S35_10375 [metQ] (relation type not given).
* Urea is linked to the complex of urtE + urtB + urtA/G5S35_31120 [urtA] (relation type not given).
* Sucrose/Maltose/alpha,alpha-Trehalose is linked to G5S35_07080 [msmX] (relation type not given).
* Oligopeptide is linked to the complex of G5S35_32115 [oppD] + G5S35_32105 [oppB] (relation type not given).
* Dipeptide/Heme/5-Aminolevulinate is linked to the complex of G5S35_13795 [dppD] + G5S35_13800 [dppC] + G5S35_00820 [dppA]/G5S35_13810 [dppA] (relation type not given).
* alpha,alpha-Trehalose/Maltose is linked to ugpC (relation type not given).
* Cellobiose is linked to G5S35_07080 [msmX] (relation type not given).
* alpha-1,5-L-Arabinobiose/alpha-1,5-L-Arabinotriose/alpha-1,5-L-Arabinotetraose is linked to G5S35_07080 [msmX] (relation type not given).
* Chitobiose is linked to G5S35_07080 [msmX] (relation type not given).
* Phospholipid is linked to the complex of G5S35_13095 [mlaF] + G5S35_20755 [mlaC]/G5S35_33820 [mlaC] (relation type not given).
* Fe(III)hydroxamate is linked to fhuB (relation type not given).
* D-Glucose/D-Mannose is linked to the complex of G5S35_07080 [msmX] + G5S35_10925 [gtsC] + G5S35_07070 [gtsB] (relation type not given).
* L-Arabinose is linked to G5S35_33970 [araF] (relation type not given).
* D-Xylose is linked to xylF/G5S35_17055 [xylF] (relation type not given).
* AI-2/D-Ribose/D-Xylose is linked to the complex of G5S35_03335 [rbsC] + G5S35_07000 [rbsB]/G5S35_25190 [rbsB]/G5S35_36450 [rbsB] (relation type not given).
* D-Rhamnose is linked to the complex of G5S35_23035 [rhaT] + rhaS (relation type not given).

[Genes]
* G5S35_32750: ATP-binding cassette domain-containing protein [K01996]
* G5S35_02040: branched-chain amino acid ABC transporter substrate-binding protein [K01999]
* G5S35_03365: ABC transporter substrate-binding protein [K01999]
* G5S35_09105: branched-chain amino acid ABC transporter substrate-binding protein [K01999]
* G5S35_14485: ABC transporter substrate-binding protein [K01999]
* G5S35_27705: branched-chain amino acid ABC transporter substrate-binding protein [K01999]
* choW (G5S35_22720): glycine betaine/proline transport system permease protein [K02001]
* pstB (G5S35_09715): phosphate transport system ATP-binding protein [K02036; EC 7.3.2.1]
* pstC (G5S35_09725): phosphate transport system permease protein [K02037]
* pstA (G5S35_09720): phosphate transport system permease protein [K02038]
* pstS (G5S35_09730): phosphate ABC transporter substrate-binding protein PstS [K02040]
* pstS (G5S35_35370): phosphate ABC transporter substrate-binding protein PstS [K02040]
* phnC (G5S35_20030): phosphonate transport system ATP-binding protein [K02041; EC 7.3.2.2]
* phnE (G5S35_20040): phosphonate transport system permease protein [K02042]
* phnD (G5S35_20035): phosphonate transport system substrate-binding protein [K02044]
* G5S35_08005: sulfate/thiosulfate transport system ATP-binding protein [K02045; EC 7.3.2.3]
* cysT (G5S35_08015): sulfate ABC transporter permease subunit CysT [K02046]
* cysT (G5S35_38175): sulfate ABC transporter permease subunit CysT [K02046]
* cysW (G5S35_08010): sulfate ABC transporter permease subunit CysW [K02047]
* cysW (G5S35_38180): sulfate ABC transporter permease subunit CysW [K02047]
* G5S35_28265: sulfate/thiosulfate transport system substrate-binding protein [K02048]
* G5S35_13095: ABC transporter ATP-binding protein [K02065]
* G5S35_10375: MetQ/NlpA family ABC transporter substrate-binding protein [K02073]
* G5S35_35205: ABC transporter permease [K05846]
* G5S35_30320: cyclic peptide export ABC transporter [K06160]
* rbsD (G5S35_26140): D-ribose pyranase [K06726; EC 5.4.99.62]
* lptB (G5S35_01540): lipopolysaccharide export system ATP-binding protein [K06861; EC 7.5.2.5]
* lptF (G5S35_03415): lipopolysaccharide export system permease protein [K07091]
* G5S35_20755: ABC transporter substrate-binding protein [K07323]
* G5S35_33820: ABC transporter substrate-binding protein [K07323]
* nodI (G5S35_08045): lipooligosaccharide transport system ATP-binding protein [K09695]
* lolD (G5S35_05920): lipoprotein-releasing system ATP-binding protein [K09810; EC 7.6.2.-]
* G5S35_01960: glutamate/aspartate ABC transporter substrate-binding protein [K10001]
* gltK (G5S35_01970): glutamate/aspartate ABC transporter permease GltK [K10002]
* G5S35_01965: amino acid ABC transporter permease [K10003]
* G5S35_01975: amino acid ABC transporter ATP-binding protein [K10004; EC 7.4.2.1]
* G5S35_03735: ABC transporter ATP-binding protein [K10017; EC 7.4.2.1]
* G5S35_09035: ABC transporter ATP-binding protein [K10017; EC 7.4.2.1]
* G5S35_29625: ATP-binding cassette domain-containing protein [K10025; EC 7.4.2.1]
* ugpC (G5S35_11660): multiple sugar transport system ATP-binding protein [K10111; EC 7.5.2.-]
* ugpC (G5S35_32280): multiple sugar transport system ATP-binding protein [K10111; EC 7.5.2.-]
* ugpC (G5S35_36000): multiple sugar transport system ATP-binding protein [K10111; EC 7.5.2.-]
* ugpC (G5S35_36105): multiple sugar transport system ATP-binding protein [K10111; EC 7.5.2.-]
* G5S35_07080: ABC transporter ATP-binding protein [K10112; EC 7.5.2.-]
* G5S35_36005: carbohydrate ABC transporter permease [K10119]
* G5S35_07000: sugar ABC transporter substrate-binding protein [K10439]
* G5S35_25190: sugar ABC transporter substrate-binding protein [K10439]
* G5S35_36450: ABC transporter substrate-binding protein [K10439]
* G5S35_03335: ABC transporter permease [K10440]
* G5S35_33970: arabinose ABC transporter substrate-binding protein [K10537]
* xylF (G5S35_05485): D-xylose ABC transporter substrate-binding protein [K10543]
* G5S35_17055: sugar ABC transporter substrate-binding protein [K10543]
* rhaS (G5S35_23050): rhamnose transport system substrate-binding protein [K10559]
* G5S35_23035: sugar ABC transporter ATP-binding protein [K10562; EC 7.5.2.-]
* G5S35_01010: taurine transport system ATP-binding protein [K10831; EC 7.6.2.7]
* potA (G5S35_06805): putrescine transport system ATP-binding protein [K11076; EC 7.6.2.16]
* potA (G5S35_20580): putrescine transport system ATP-binding protein [K11076; EC 7.6.2.16]
* phnS (G5S35_19140): 2-aminoethylphosphonate transport system substrate-binding protein [K11081]
* phnV (G5S35_19125): 2-aminoethylphosphonate transport system permease protein [K11082]
* G5S35_19130: 2-aminoethylphosphonate ABC transporter permease subunit [K11083]
* phnT (G5S35_19135): 2-aminoethylphosphonate transport system ATP-binding protein [K11084]
* msbA (G5S35_04405): ATP-binding cassette, subfamily B, bacterial MsbA [K11085; EC 7.5.2.6]
* lptG (G5S35_03410): lipopolysaccharide export system permease protein [K11720]
* urtA (G5S35_03310): urea ABC transporter substrate-binding protein [K11959]
* urtA (G5S35_26675): urea ABC transporter substrate-binding protein [K11959]
* G5S35_31120: ABC transporter substrate-binding protein [K11959]
* urtB (G5S35_26670): urea ABC transporter permease subunit UrtB [K11960]
* urtB (G5S35_37890): urea ABC transporter permease subunit UrtB [K11960]
* urtE (G5S35_03290): urea ABC transporter ATP-binding subunit UrtE [K11963]
* G5S35_00820: ABC transporter substrate-binding protein [K12368]
* G5S35_13810: ABC transporter substrate-binding protein [K12368]
* G5S35_13800: ABC transporter permease subunit [K12370]
* G5S35_13795: ABC transporter ATP-binding protein [K12371]
* tauA (G5S35_01005): taurine ABC transporter substrate-binding protein [K15551]
* G5S35_01015: taurine transport system permease protein [K15552]
* G5S35_28420: taurine transport system permease protein [K15552]
* G5S35_15125: sulfonate transport system substrate-binding protein [K15553]
* G5S35_16245: sulfonate transport system substrate-binding protein [K15553]
* G5S35_25000: sulfonate transport system substrate-binding protein [K15553]
* G5S35_25135: sulfonate transport system substrate-binding protein [K15553]
* G5S35_27185: sulfonate transport system substrate-binding protein [K15553]
* G5S35_27230: sulfonate transport system substrate-binding protein [K15553]
* G5S35_27245: sulfonate transport system substrate-binding protein [K15553]
* G5S35_28005: sulfonate transport system substrate-binding protein [K15553]
* G5S35_31485: sulfonate transport system substrate-binding protein [K15553]
* G5S35_33325: sulfonate transport system substrate-binding protein [K15553]
* G5S35_33425: sulfonate transport system substrate-binding protein [K15553]
* G5S35_34415: sulfonate transport system substrate-binding protein [K15553]
* G5S35_35395: sulfonate transport system substrate-binding protein [K15553]
* ssuC (G5S35_08410): aliphatic sulfonate ABC transporter permease SsuC [K15554]
* G5S35_24990: sulfonate transport system permease protein [K15554]
* G5S35_25140: sulfonate transport system permease protein [K15554]
* G5S35_27240: sulfonate transport system permease protein [K15554]
* G5S35_28015: sulfonate transport system permease protein [K15554]
* G5S35_34420: sulfonate transport system permease protein [K15554]
* G5S35_08405: sulfonate transport system ATP-binding protein [K15555; EC 7.6.2.14]
* G5S35_24995: sulfonate transport system ATP-binding protein [K15555; EC 7.6.2.14]
* G5S35_25145: sulfonate transport system ATP-binding protein [K15555; EC 7.6.2.14]
* G5S35_27235: sulfonate transport system ATP-binding protein [K15555; EC 7.6.2.14]
* G5S35_28010: sulfonate transport system ATP-binding protein [K15555; EC 7.6.2.14]
* G5S35_34425: sulfonate transport system ATP-binding protein [K15555; EC 7.6.2.14]
* G5S35_32105: ABC transporter permease subunit [K15581]
* G5S35_32115: ABC transporter ATP-binding protein [K15583]
* G5S35_07070: sugar ABC transporter permease [K17316]
* G5S35_10925: carbohydrate ABC transporter permease [K17317]
* G5S35_08020: sulfate/thiosulfate transport system substrate-binding protein [K23163]
* G5S35_38170: sulfate/thiosulfate transport system substrate-binding protein [K23163]
* fhuB (G5S35_25460): ferric hydroxamate transport system permease protein [K23228]
* fhuB (G5S35_27945): ferric hydroxamate transport system permease protein [K23228]
* fhuB (G5S35_30305): ferric hydroxamate transport system permease protein [K23228]
* fhuB (G5S35_35600): ferric hydroxamate transport system permease protein [K23228]
